Phototransduction - fly - Solea senegalensis (Senegalese sole)
KEGG pathway ssen04745
Organism: Solea senegalensis (Senegalese sole) (Eukaryotes > Animals > Fishes > other Teleostei)
Projected from a reference pathway through KEGG orthologs, so not all of it need apply to this organism.
Class: Organismal Systems > Sensory system

Interactions and regulation (reference wiring, genes placed by orthology)
  calm2a group (calm2a, calml4a, calm3a, 122768619 [CALM], 122775840 [CALM], 122778620 [CALM], 122782973 [CALM], 122783960 [CALM]) binds myo3b/myo3a.
  myo3b/myo3a binds actb2/actb1/122769161 [ACTB_G1].
  122757985 [GNAQ]/122769267 [GNAQ] activates plcb2 group (plcb2, plcb3, 122781695 [PLCB], 122783981 [PLCB], 122784068 [PLCB]).
  plcb2 group activates Diacylglycerol and D-myo-Inositol 1,4,5-trisphosphate.
  Diacylglycerol activates prkcab/122771238 [PRKCA].
  prkcab/122771238 [PRKCA] activates 122772943 [TRPC4]/122780146 [TRPC4] by phosphorylation.
  D-myo-Inositol 1,4,5-trisphosphate activates itpr1b/122768475 [ITPR1].
  Arachidonate activates 122772943 [TRPC4]/122780146 [TRPC4].
  Calcium cation activates prkcab/122771238 [PRKCA].
  Calcium cation binds calm2a group.
  Calcium cation acts indirectly on 122772943 [TRPC4]/122780146 [TRPC4].

Genes
  grk3 (122758514): beta-adrenergic receptor kinase 2 [K00910; EC 2.7.11.15]
  calm2a (122760288): calmodulin 2a (phosphorylase kinase, delta) [K02183]
  122768619: calglandulin-like [K02183]
  calml4a (122772211): calmodulin-like protein 4a [K02183]
  calm3a (122773594): calmodulin 3a (phosphorylase kinase, delta) [K02183]
  122775840: calmodulin-like protein 4 [K02183]
  122778620: calmodulin-like [K02183]
  122782973: calmodulin-1 [K02183]
  122783960: calmodulin-1 [K02183]
  122771238: protein kinase C alpha type-like [K02677; EC 2.7.11.13]
  prkcab (122785514): protein kinase C alpha type isoform X1 [K02677; EC 2.7.11.13]
  122759364: calcium/calmodulin-dependent protein kinase type II subunit gamma-like isoform X1 [K04515; EC 2.7.11.17]
  122766468: calcium/calmodulin-dependent protein kinase type II delta 1 chain isoform X1 [K04515; EC 2.7.11.17]
  camk2b1 (122769541): calcium/calmodulin-dependent protein kinase (CaM kinase) II beta 1 isoform X1 [K04515; EC 2.7.11.17]
  camk2d2 (122770769): calcium/calmodulin-dependent protein kinase type II delta 2 chain isoform X1 [K04515; EC 2.7.11.17]
  122780179: calcium/calmodulin-dependent protein kinase type II subunit alpha [K04515; EC 2.7.11.17]
  camk2g2 (122781651): calcium/calmodulin-dependent protein kinase type II subunit gamma isoform X1 [K04515; EC 2.7.11.17]
  122783734: calcium/calmodulin-dependent protein kinase type II subunit beta-like isoform X1 [K04515; EC 2.7.11.17]
  122757985: guanine nucleotide-binding protein G(q) subunit alpha-like [K04634]
  122769267: guanine nucleotide-binding protein G(q) subunit alpha [K04634]
  itpr1b (122768001): inositol 1,4,5-trisphosphate receptor type 1 isoform X1 [K04958]
  122768475: inositol 1,4,5-trisphosphate receptor type 1 isoform X1 [K04958]
  122772943: short transient receptor potential channel 4-like [K04967]
  122780146: short transient receptor potential channel 4-like [K04967]
  actb2 (122759849): actin, cytoplasmic 2 [K05692]
  122769161: actin, non-muscle 6.2 [K05692]
  actb1 (122770925): actin, cytoplasmic 1 [K05692]
  plcb2 (122765502): 1-phosphatidylinositol 4,5-bisphosphate phosphodiesterase beta-2 isoform X1 [K05858; EC 3.1.4.11]
  plcb3 (122765902): 1-phosphatidylinositol 4,5-bisphosphate phosphodiesterase beta-3 [K05858; EC 3.1.4.11]
  122781695: 1-phosphatidylinositol 4,5-bisphosphate phosphodiesterase beta-1 [K05858; EC 3.1.4.11]
  122783981: 1-phosphatidylinositol 4,5-bisphosphate phosphodiesterase beta-4-like isoform X1 [K05858; EC 3.1.4.11]
  122784068: 1-phosphatidylinositol 4,5-bisphosphate phosphodiesterase beta-1-like isoform X1 [K05858; EC 3.1.4.11]
  myo3b (122758432): myosin-IIIb isoform X1 [K08834; EC 2.7.11.1]
  myo3a (122767004): myosin-IIIa isoform X1 [K08834; EC 2.7.11.1]
  daglb (122759578): sn1-specific diacylglycerol lipase [K13806; EC 3.1.1.116]
  dagla (122772351): sn1-specific diacylglycerol lipase [K13806; EC 3.1.1.116]
  122758495: serine/threonine-protein phosphatase with EF-hands [K13807; EC 3.1.3.16]
  ppef2a (122770065): serine/threonine-protein phosphatase with EF-hands [K13807; EC 3.1.3.16]
  ppef1 (122771950): serine/threonine-protein phosphatase with EF-hands [K13807; EC 3.1.3.16]
